Organism: Oryza sativa Japonica Group

Receptors in cell-cell communication lists:
- MT21A (Class II metallothionein-like protein 1A): listed by PlantPhoneDB; from orthologs
- Os07g0645000: listed by PlantPhoneDB; from orthologs
- Q53KK4: listed by PlantPhoneDB; from orthologs

Ligand: Os11g0460800